Prephenate biosynthesis in Verruconis gallopava

Class: Metabolic intermediate biosynthesis. Proteins placed by automatic annotation (unreviewed entries).

Sub-pathway: prephenate from chorismate
Step 1 of 1: chorismate mutase (EC 5.4.99.5). Genes: PV09_06751 (A0A0D2A5U9)
  chorismate = prephenate [RHEA:13897]
